Organism: Vanilla planifolia
Source: MapMan bin assignment (PLAZA 5.0)

Component RFC1 (1):
HPP92_002246

Component RFC2 (2):
HPP92_025581, HPP92_025584

Component RFC3 (1):
HPP92_015892

Component RFC4 (1):
HPP92_021488

MapMan bin: Cell cycle organisation > DNA replication > elongation > DNA-tracking platform > PCNA sliding clamp loader complex
Identifier: 13.2.3.4.2
Parent bin: Cell cycle organisation > DNA replication > elongation > DNA-tracking platform
Child terms with annotated genes: Cell cycle organisation > DNA replication > elongation > DNA-tracking platform > PCNA sliding clamp loader complex > component RFC1 (1); Cell cycle organisation > DNA replication > elongation > DNA-tracking platform > PCNA sliding clamp loader complex > component RFC2 (2); Cell cycle organisation > DNA replication > elongation > DNA-tracking platform > PCNA sliding clamp loader complex > component RFC3 (1); Cell cycle organisation > DNA replication > elongation > DNA-tracking platform > PCNA sliding clamp loader complex > component RFC4 (1)
